Organism: Novosphingobium sediminis. Proteins placed by automatic annotation (unreviewed entries).

Sub-pathway: L-glutamate from L-proline
Step 2 of 2: L-glutamate gamma-semialdehyde dehydrogenase (EC 1.2.1.88); proline dehydrogenase (EC 1.5.5.2). Genes: putA (NSE01_22710, A0A512AL52)
  L-glutamate 5-semialdehyde + NAD(+) + H2O = L-glutamate + NADH + 2 H(+) [RHEA:30235]
  L-proline + a quinone = (S)-1-pyrroline-5-carboxylate + a quinol + H(+) [RHEA:23784]

Pathway: L-proline degradation into L-glutamate (amino-acid degradation) in Novosphingobium sediminis.
